# AALP_AA7G155100 targets

Organism: Arabis alpina
Source: PlantRegMap
Method: promoter scan with the factor's binding motif, no further support

Genes with the motif in their promoter (354):
AALP_AA1G003600, AALP_AA1G017400, AALP_AA1G017500, AALP_AA1G022300, AALP_AA1G022900, AALP_AA1G025000, AALP_AA1G032100, AALP_AA1G033400, AALP_AA1G033900, AALP_AA1G058600, AALP_AA1G059700, AALP_AA1G068000, AALP_AA1G072100, AALP_AA1G079800, AALP_AA1G090600, AALP_AA1G108900, AALP_AA1G109500, AALP_AA1G160300, AALP_AA1G164700, AALP_AA1G173600, AALP_AA1G187300, AALP_AA1G194300, AALP_AA1G198100, AALP_AA1G200200, AALP_AA1G211900,
AALP_AA1G212200, AALP_AA1G212900, AALP_AA1G230400, AALP_AA1G236500, AALP_AA1G241400, AALP_AA1G277900, AALP_AA1G281000, AALP_AA1G281200, AALP_AA1G319800, AALP_AA1G328900, AALP_AA1G329000, AALP_AA1G345100, AALP_AA1G349500, AALP_AA2G005500, AALP_AA2G021500, AALP_AA2G036200, AALP_AA2G038700, AALP_AA2G038900, AALP_AA2G043500, AALP_AA2G043600, AALP_AA2G049600, AALP_AA2G060500, AALP_AA2G077200, AALP_AA2G082500, AALP_AA2G090800,
AALP_AA2G093300, AALP_AA2G095800, AALP_AA2G113800, AALP_AA2G115500, AALP_AA2G148600, AALP_AA2G163000, AALP_AA2G163800, AALP_AA2G163900, AALP_AA2G169200, AALP_AA2G174900, AALP_AA2G175000, AALP_AA2G175800, AALP_AA2G176500, AALP_AA2G199600, AALP_AA2G205200, AALP_AA2G206700, AALP_AA2G228300, AALP_AA2G229500, AALP_AA2G239600, AALP_AA2G240400, AALP_AA2G251100, AALP_AA3G000100, AALP_AA3G004000, AALP_AA3G018900, AALP_AA3G024000,
AALP_AA3G034700, AALP_AA3G034800, AALP_AA3G040600, AALP_AA3G042500, AALP_AA3G059400, AALP_AA3G061400, AALP_AA3G061600, AALP_AA3G061700, AALP_AA3G063600, AALP_AA3G079500, AALP_AA3G081800, AALP_AA3G121800, AALP_AA3G156200, AALP_AA3G163300, AALP_AA3G165000, AALP_AA3G183700, AALP_AA3G195100, AALP_AA3G220900, AALP_AA3G231300, AALP_AA3G249900, AALP_AA3G283400, AALP_AA3G289500, AALP_AA3G290500, AALP_AA3G299300, AALP_AA3G300300,
AALP_AA3G307100, AALP_AA3G308600, AALP_AA3G312500, AALP_AA3G313900, AALP_AA3G319400, AALP_AA3G324200, AALP_AA3G326400, AALP_AA3G329600, AALP_AA3G337900, AALP_AA3G348000, AALP_AA3G350500, AALP_AA3G355800, AALP_AA3G366100, AALP_AA4G015000, AALP_AA4G015600, AALP_AA4G019400, AALP_AA4G039500, AALP_AA4G046800, AALP_AA4G058200, AALP_AA4G067200, AALP_AA4G067900, AALP_AA4G075000, AALP_AA4G076100, AALP_AA4G076600, AALP_AA4G076700,
AALP_AA4G089300, AALP_AA4G094100, AALP_AA4G094400, AALP_AA4G105000, AALP_AA4G105100, AALP_AA4G119700, AALP_AA4G141800, AALP_AA4G141900, AALP_AA4G152500, AALP_AA4G159600, AALP_AA4G163800, AALP_AA4G165200, AALP_AA4G179200, AALP_AA4G180600, AALP_AA4G182100, AALP_AA4G194800, AALP_AA4G197200, AALP_AA4G199400, AALP_AA4G206400, AALP_AA4G209400, AALP_AA4G229400, AALP_AA4G232400, AALP_AA4G238800, AALP_AA4G244100, AALP_AA4G266200,
AALP_AA4G266300, AALP_AA5G003100, AALP_AA5G013700, AALP_AA5G015200, AALP_AA5G035800, AALP_AA5G038800, AALP_AA5G045400, AALP_AA5G067900, AALP_AA5G078700, AALP_AA5G084700, AALP_AA5G087800, AALP_AA5G099100, AALP_AA5G099200, AALP_AA5G117300, AALP_AA5G117400, AALP_AA5G133000, AALP_AA5G133400, AALP_AA5G136200, AALP_AA5G139000, AALP_AA5G140900, AALP_AA5G152900, AALP_AA5G176000, AALP_AA5G197900, AALP_AA5G201300, AALP_AA5G206100,
AALP_AA5G209200, AALP_AA5G220800, AALP_AA5G228000, AALP_AA5G242000, AALP_AA5G266700, AALP_AA5G269100, AALP_AA5G271700, AALP_AA5G273300, AALP_AA5G280400, AALP_AA6G003000, AALP_AA6G005300, AALP_AA6G012700, AALP_AA6G014700, AALP_AA6G028900, AALP_AA6G041300, AALP_AA6G043500, AALP_AA6G046900, AALP_AA6G047200, AALP_AA6G053400, AALP_AA6G082500, AALP_AA6G082600, AALP_AA6G095400, AALP_AA6G097200, AALP_AA6G125500, AALP_AA6G128300,
AALP_AA6G129400, AALP_AA6G133600, AALP_AA6G143100, AALP_AA6G143700, AALP_AA6G151700, AALP_AA6G171500, AALP_AA6G176100, AALP_AA6G179200, AALP_AA6G188400, AALP_AA6G192600, AALP_AA6G194400, AALP_AA6G195300, AALP_AA6G195600, AALP_AA6G200200, AALP_AA6G201100, AALP_AA6G203900, AALP_AA6G207100, AALP_AA6G220600, AALP_AA6G234000, AALP_AA6G235100, AALP_AA6G240200, AALP_AA6G250900, AALP_AA6G254700, AALP_AA6G255900, AALP_AA6G268600,
AALP_AA6G300300, AALP_AA6G306000, AALP_AA6G310600, AALP_AA6G318900, AALP_AA7G016900, AALP_AA7G019900, AALP_AA7G034600, AALP_AA7G039500, AALP_AA7G041200, AALP_AA7G044300, AALP_AA7G046600, AALP_AA7G047700, AALP_AA7G065600, AALP_AA7G077300, AALP_AA7G077400, AALP_AA7G102800, AALP_AA7G104500, AALP_AA7G107400, AALP_AA7G132400, AALP_AA7G133600, AALP_AA7G146600, AALP_AA7G146900, AALP_AA7G149800, AALP_AA7G152700, AALP_AA7G156700,
AALP_AA7G164900, AALP_AA7G179200, AALP_AA7G191900, AALP_AA7G199700, AALP_AA7G207100, AALP_AA7G236700, AALP_AA7G255400, AALP_AA7G260100, AALP_AA7G263800, AALP_AA7G268900, AALP_AA7G274500, AALP_AA8G015900, AALP_AA8G018900, AALP_AA8G046100, AALP_AA8G072900, AALP_AA8G079700, AALP_AA8G080000, AALP_AA8G080200, AALP_AA8G099500, AALP_AA8G117500, AALP_AA8G121400, AALP_AA8G125700, AALP_AA8G173300, AALP_AA8G185000, AALP_AA8G187600,
AALP_AA8G191700, AALP_AA8G192000, AALP_AA8G199600, AALP_AA8G219600, AALP_AA8G219700, AALP_AA8G237900, AALP_AA8G249100, AALP_AA8G274900, AALP_AA8G275900, AALP_AA8G277500, AALP_AA8G293200, AALP_AA8G349200, AALP_AA8G357500, AALP_AA8G359800, AALP_AA8G363000, AALP_AA8G365900, AALP_AA8G366000, AALP_AA8G366500, AALP_AA8G388000, AALP_AA8G388100, AALP_AA8G391200, AALP_AA8G394000, AALP_AA8G399800, AALP_AA8G418300, AALP_AA8G421600,
AALP_AA8G422300, AALP_AA8G431100, AALP_AA8G433300, AALP_AA8G441500, AALP_AA8G461100, AALP_AA8G467200, AALP_AA8G478300, AALP_AA8G511200, AALP_AAs40503U000200, AALP_AAs42924U000100, AALP_AAs44946U000200, AALP_AAs45233U000200, AALP_AAs46267U000200, AALP_AAs46761U000100, AALP_AAs46979U000100, AALP_AAs48252U001500, AALP_AAs48907U000100, AALP_AAs49159U000100, AALP_AAs49362U000500, AALP_AAs51035U000100, AALP_AAs51720U000500, AALP_AAs53273U000100, AALP_AAs54352U000100, AALP_AAs54397U000200, AALP_AAs57561U000200,
AALP_AAs58848U000100, AALP_AAs59358U000100, AALP_AAs59823U000400, AALP_AAs60351U000100, AALP_AAs62663U000100, AALP_AAs62663U000200, AALP_AAs63007U000100, AALP_AAs63728U000100, AALP_AAs63807U000200, AALP_AAs64007U000200, AALP_AAs65364U000100, AALP_AAs65441U000100, AALP_AAs66511U000100, AALP_AAs66810U000100, AALP_AAs67142U000200, AALP_AAs67164U000100, AALP_AAs67532U001600, AALP_AAs67696U000300, AALP_AAs67696U000400, AALP_AAs70065U000200, AALP_AAs70859U000100, AALP_AAs71412U000100, AALP_AAs71657U000100, AALP_AAs73230U000200, AALP_AAs73268U000300,
AALP_AAs73735U000500, AALP_AAs73797U000100, MLO, PSD2
